Organism: Sus scrofa

Receptors in cell-cell communication lists:
1. GPR142: listed by ConnectomeDB2025; inferred from the human pair; PMID 15525639
2. RXFP4: listed by ConnectomeDB2025; inferred from the human pair; PMID 15525639

Ligand: INSL5